Nicotinate and nicotinamide metabolism in Xenopus laevis
Subsystem of Path2Models BMID000000140919, a genome-scale metabolic model of Xenopus laevis. It holds 20 reactions and 20 genes.
The model assigns no subsystems; reactions are grouped by the KEGG pathway of their KEGG reaction, so a group may be only a fragment of its pathway. Arrows are two-way because the pipeline did not curate directions.

1. Nicotinate-nucleotide:pyrophosphate phosphoribosyltransferase (carboxylating) (MNXR55770_i), EC 2.4.2.19
   2 H(+) + 5-phosphoribosyl diphosphate + quinolinate(2-) <-> diphosphate(3-) + CO(2) + nicotinate beta-D-ribonucleotide  (intracellular)
   Genes: qprt.L
   KEGG R03348

2. Deamino-NAD+ nucleotidohydrolase (MNXR1659_i), EC 3.6.1.22, 3.6.1.9
   H2O + deamido-NAD(2-) <-> 2 H(+) + AMP + nicotinate beta-D-ribonucleotide  (intracellular)
   Genes: nudt12.L
   KEGG R03004

3. Nicotinate D-ribonucleotide phosphohydrolase (MNXR3870_i), EC 3.1.3.5
   nicotinate beta-D-ribonucleotide + H2O <-> beta-D-ribosylnicotinate + phosphate  (intracellular)
   Genes: nt5c3b.L or nt5c2.L or nt5c3a.L or nt5e.S
   KEGG R03346

4. ATP:beta-D-ribosylnicotinate 5-phosphotransferase (MNXR3821_i), EC 2.7.1.173
   H(+) + nicotinate beta-D-ribonucleotide + ADP <-> beta-D-ribosylnicotinate + ATP  (intracellular)
   Genes: nmrk1.L or nmrk2.S
   KEGG R03347

5. Nicotinate D-ribonucleoside:orthophosphate ribosyltransferase (MNXR3856_i), EC 2.4.2.1
   H(+) + nicotinate + alpha-D-ribose 1-phosphate(2-) <-> beta-D-ribosylnicotinate + phosphate  (intracellular)
   Genes: pnp.L
   KEGG R02295

6. ATP:nicotinamide-nucleotide adenylyltransferase (MNXR3836_i), EC 2.7.7.1, 2.7.7.18
   H(+) + nicotinate beta-D-ribonucleotide + ATP <-> diphosphate(3-) + deamido-NAD(2-)  (intracellular)
   Genes: nmnat1.L
   KEGG R03005

7. ATP:nicotinamide-nucleotide adenylyltransferase (MNXR3827_i), EC 2.7.7.1, 2.7.7.18
   H(+) + ATP + beta-nicotinamide D-ribonucleotide <-> diphosphate(3-) + NAD(+)  (intracellular)
   Genes: nmnat1.L
   KEGG R00137

8. NAD+ phosphohydrolase (MNXR3745_i), EC 3.6.1.22, 3.6.1.9, 6.5.1.2
   H2O + NAD(+) <-> 2 H(+) + AMP + beta-nicotinamide D-ribonucleotide  (intracellular)
   Genes: nudt12.L
   KEGG R00103

9. Nicotinamide ribonucleotide phosphohydrolase (MNXR15016_i), EC 3.1.3.5
   H2O + beta-nicotinamide D-ribonucleotide <-> beta-nicotinamide D-riboside + phosphate  (intracellular)
   Genes: nt5c3b.L or nt5c2.L or nt5c3a.L or nt5e.S
   KEGG R02323

10. ATP:N-ribosylnicotinamide 5'-phosphotransferase (MNXR4644_i), EC 2.7.1.22
   H(+) + beta-nicotinamide D-ribonucleotide + ADP <-> beta-nicotinamide D-riboside + ATP  (intracellular)
   Genes: nmrk1.L or nmrk2.S
   KEGG R02324

11. N-ribosylnicotinamide ribohydrolase (MNXR56074_i), EC 3.2.2.1, 3.2.2.3
   H(+) + nicotinamide + beta-D-ribose <-> beta-nicotinamide D-riboside + H2O  (intracellular)
   Genes: XB5872372.S
   KEGG R01273

12. N-Ribosylnicotinamide:orthophosphate ribosyltransferase (MNXR4360_i), EC 2.4.2.1
   H(+) + nicotinamide + alpha-D-ribose 1-phosphate(2-) <-> beta-nicotinamide D-riboside + phosphate  (intracellular)
   Genes: pnp.L
   KEGG R02294

13. nicotinamide-D-ribonucleotide:diphosphate phospho-alpha-D-ribosyltransferase (MNXR55769_i), EC 2.4.2.12
   H(+) + nicotinamide + 5-phosphoribosyl diphosphate <-> diphosphate(3-) + beta-nicotinamide D-ribonucleotide  (intracellular)
   Genes: nampt.S or nampt.L
   KEGG R01271

14. NAD nucleosidase, mitochondrial (MNXR3760_i), EC 3.2.2.5, 3.2.2.6, 3.5.1.-
   H2O + NAD(+) <-> H(+) + nicotinamide + ADP-D-ribose  (intracellular)
   Genes: cd38.L or cd38b
   KEGG R00102

15. NADP+ glycohydrolase (MNXR55745_i), EC 3.2.2.5, 3.2.2.6
   H2O + NADP(+) <-> H(+) + nicotinamide + ADP-ribose 2'-phosphate  (intracellular)
   Genes: cd38.L or cd38b
   KEGG R00119

16. S-Adenosyl-L-methionine:nicotinamide N-methyltransferase (MNXR3839_i), EC 2.1.1.1
   S-adenosyl-L-homocysteine + 1-methylnicotinamide <-> S-adenosyl-L-methionine + nicotinamide  (intracellular)
   Genes: pnmtl.L
   KEGG R01269

17. ATP:NAD+ 2'-phosphotransferase (MNXR3759_i), EC 2.7.1.23
   H(+) + NADP(+) + ADP <-> ATP + NAD(+)  (intracellular)
   Genes: nadk.S or nadk.L or nnt.L
   KEGG R00104

18. NADPH:NAD+ oxidoreductase (MNXR3771_i), EC 1.6.1.1, 1.6.1.2
   NADPH + NAD(+) <-> NADH(2-) + NADP(+)  (intracellular)
   Genes: nnt.L or nadk.S or nadk.L
   KEGG R00112

19. Aldehyde:oxygen oxidoreductase (MNXR60777_i), EC 1.2.3.1
   H2O + 1-methylnicotinamide + dioxygen <-> H(+) + hydrogen peroxide + N-methyl-6-pyridone-3-carboxamide  (intracellular)
   Genes: aox1.S
   KEGG R08408

20. Aldehyde:oxygen oxidoreductase (MNXR59598_i), EC 1.2.3.1
   H2O + 1-methylnicotinamide + dioxygen <-> H(+) + hydrogen peroxide + N-methyl-4-pyridone-3-carboxamide  (intracellular)
   Genes: aox1.S
   KEGG R04085

Genes: cd38.L, cd38b, nudt12.L, qprt.L, nt5c3b.L, nt5c2.L, nt5c3a.L, nt5e.S, nmrk1.L, nmrk2.S, pnp.L, nmnat1.L, XB5872372.S, nampt.S, nampt.L, pnmtl.L, nadk.S, nadk.L, nnt.L, aox1.S